KBase model GCF_000022885.2: One carbon pool by folate
Organism: Edwardsiella ictaluri 93-146
8 reactions and 6 genes.
The model file names no subsystems; reactions are grouped by the subsystem or pathway that their identifiers have in BiGG, VMH, KEGG or MetaCyc, so a group may be only a fragment of its pathway.

reaction | equation | compartment | EC | gene rule | PMID
5-methyltetrahydrofolate:NADP+ oxidoreductase | NADP + 5-Methyltetrahydrofolate <-> NADPH + H+ + 5-10-Methylenetetrahydrofolate | cytosol | 1.5.1.20 | NT01EI_RS16920 | -
5,10-methylenetetrahydrofolate:NADP+ oxidoreductase | NADP + 5-10-Methylenetetrahydrofolate <-> NADPH + 5-10-Methenyltetrahydrofolate | cytosol | 1.5.1.5 | NT01EI_RS13115 | -
5,10-Methenyltetrahydrofolate 5-hydrolase(decyclizing) | H2O + 5-10-Methenyltetrahydrofolate <-> H+ + 10-Formyltetrahydrofolate | cytosol | 3.5.4.9 | NT01EI_RS09095 or NT01EI_RS13115 | -
Formate:tetrahydrofolate ligase (ADP-forming) | ATP + Formate + Tetrahydrofolate <-> ADP + Phosphate + 10-Formyltetrahydrofolate | cytosol | 6.3.4.3 | NT01EI_RS09095 | -
5-methyltetrahydrofolate:NAD+ oxidoreductase | NAD + 5-Methyltetrahydrofolate <-> NADH + H+ + 5-10-Methylenetetrahydrofolate | cytosol | 1.5.1.20 | NT01EI_RS16920 | -
5-Formyltetrahydrofolate cyclo-ligase (ADP-forming) | ATP + 5-Formyltetrahydrofolate -> ADP + Phosphate + 5-10-Methenyltetrahydrofolate | cytosol | 6.3.3.2 | NT01EI_RS14700 | -
5,6,7,8-Tetrahydrofolate:NADP+ oxidoreductase | NADP + Tetrahydrofolate <-> NADPH + H+ + Dihydrofolate | cytosol | 1.5.1.3 | NT01EI_RS08545 or NT01EI_RS03080 | -
Dihydrofolate:NADP+ oxidoreductase | NADP + Dihydrofolate <-> NADPH + H+ + Folate | cytosol | 1.5.1.3 | NT01EI_RS08545 or NT01EI_RS03080 | -

Genes: NT01EI_RS16920, NT01EI_RS13115, NT01EI_RS09095, NT01EI_RS14700, NT01EI_RS08545, NT01EI_RS03080